Organism: Miscanthus sinensis
Source: MapMan bin assignment (PLAZA 5.0)

Genes assigned to this bin (2):
- Misin12G097900
- Misin11G101400

MapMan bin: Secondary metabolism > terpenoids > carotenoid biosynthesis > xanthophylls > zeaxanthin epoxidase (ZEP)
Identifier: 9.1.6.2.3
Parent bin: Secondary metabolism > terpenoids > carotenoid biosynthesis > xanthophylls
